Chorismate biosynthesis in Phytohabitans suffuscus

Class: Metabolic intermediate biosynthesis. Proteins placed by automatic annotation (unreviewed entries).

Sub-pathway: chorismate from D-erythrose 4-phosphate and phosphoenolpyruvate
Step 1 of 7: 3-deoxy-7-phosphoheptulonate synthase (EC 2.5.1.54). Genes: aroF_1 (Psuf_045920, A0A6F8YMM4), aroF_2 (Psuf_053050, A0A6F8YPE0), phzC1 (Psuf_090990, A0A6F8Z0E0)
  D-erythrose 4-phosphate + phosphoenolpyruvate + H2O = 7-phospho-2-dehydro-3-deoxy-D-arabino-heptonate + phosphate [RHEA:14717]
Step 2 of 7: 3-dehydroquinate synthase (EC 4.2.3.4). Genes: aroB (Psuf_063680, A0A6F8YSA1)
  7-phospho-2-dehydro-3-deoxy-D-arabino-heptonate = 3-dehydroquinate + phosphate [RHEA:21968]
Step 5 of 7: shikimate kinase (EC 2.7.1.71). Genes: aroK (Psuf_063640, A0A6F8YT92)
  shikimate + ATP = 3-phosphoshikimate + ADP + H(+) [RHEA:13121]
Step 7 of 7: chorismate synthase (EC 4.2.3.5). Genes: aroC (Psuf_063620, A0A6F8YSL4)
  5-O-(1-carboxyvinyl)-3-phosphoshikimate = chorismate + phosphate [RHEA:21020]
